Ribosome biogenesis in eukaryotes - Brassica oleracea (wild cabbage)
KEGG pathway boe03008
Organism: Brassica oleracea (wild cabbage) (Eukaryotes > Plants > Eudicots > Mustard family)
Genes are placed on KEGG's reference pathway by orthology. The organism may not use every step.
Class: Genetic Information Processing > Translation

Ribosomes are the cellular factories responsible for making proteins. In eukaryotes, ribosome biogenesis involves the production and correct assembly of four rRNAs and about 80 ribosomal proteins. It requires hundreds of factors not present in the mature particle. In the absence of these proteins, ribosome biogenesis is stalled and cell growth is terminated even under optimal growth conditions. The primary pre-rRNA transcript is assembled into the 90S pre-ribosome, which contains both 40S and 60S assembly factors. Within this complex, the pre-rRNA is cleaved. pre-60S ribosomes are subjected to several sequential processing steps in the nucleoplasm involving numerous assembly intermediates before it is exported to the cytoplasm and matured into the 60S ribosomal subunit. The pre-40S ribosome is matured to the small ribosomal subunit in the cytoplasm by cleavage.

## Genes
106336945: ribonucleases P\/MRP protein subunit POP1 isoform X1 [K01164; EC 3.1.26.5]
106293640: casein kinase II subunit alpha-2 [K03097; EC 2.7.11.1]
106307464: casein kinase II subunit alpha, chloroplastic [K03097; EC 2.7.11.1]
106312756: casein kinase II subunit alpha-like [K03097; EC 2.7.11.1]
106324717: casein kinase II subunit alpha [K03097; EC 2.7.11.1]
106337111: casein kinase II subunit alpha, chloroplastic-like [K03097; EC 2.7.11.1]
106296849: casein kinase II subunit beta-3 isoform X1 [K03115]
106302244: LOW QUALITY PROTEIN: casein kinase II subunit beta [K03115]
106305864: casein kinase II subunit beta' [K03115]
106312281: casein kinase II subunit beta-3-like [K03115]
106324841: casein kinase II subunit beta isoform X1 [K03115]
106328696: putative casein kinase II subunit beta-4 [K03115]
106341209: putative casein kinase II subunit beta-4 [K03115]
106341713: casein kinase II subunit beta'-like [K03115]
106309778: eukaryotic translation initiation factor 6-2 isoform X1 [K03264]
106331208: eukaryotic translation initiation factor 6-2-like [K03264]
106333620: eukaryotic translation initiation factor 6-2-like [K03264]
106337410: eukaryotic translation initiation factor 6-2 [K03264]
106294958: probable ribonuclease P\/MRP protein subunit POP5 [K03537; EC 3.1.26.5]
106343214: probable ribonuclease P\/MRP protein subunit POP5 [K03537; EC 3.1.26.5]
106339635: uncharacterized protein LOC106339635 [K03538; EC 3.1.26.5]
106313653: uncharacterized protein LOC106313653 [K03539; EC 3.1.26.5]
106322622: uncharacterized protein LOC106322622 isoform X1 [K03539; EC 3.1.26.5]
106294138: nucleolar GTP-binding protein 1-like [K06943]
106294840: nucleolar GTP-binding protein 1 [K06943]
106294870: nucleolar GTP-binding protein 1 [K06943]
106296530: nucleolar GTP-binding protein 1-like [K06943]
106296920: nucleolar GTP-binding protein 1-like [K06943]
106312089: nucleolar GTP-binding protein 1-like [K06943]
106321118: serine/threonine-protein kinase RIO1-like [K07178; EC 2.7.11.1]
106303595: serine/threonine-protein kinase rio2-like isoform X1 [K07179; EC 2.7.11.1]
106310531: serine/threonine-protein kinase rio2 [K07179; EC 2.7.11.1]
106324471: serine/threonine-protein kinase rio2-like [K07179; EC 2.7.11.1]
106300371: 60S ribosomal export protein NMD3-like [K07562]
106320823: 60S ribosomal export protein NMD3-like [K07562]
106313285: GTP-binding nuclear protein Ran-3 [K07936]
106322717: GTP-binding nuclear protein Ran-3 [K07936]
106327144: GTP-binding nuclear protein Ran-2-like [K07936]
106336104: GTP-binding nuclear protein Ran-2 [K07936]
106298289: probable RNA 3'-terminal phosphate cyclase-like protein [K11108]
106309741: probable RNA 3'-terminal phosphate cyclase-like protein [K11108]
106315194: H\/ACA ribonucleoprotein complex subunit 1-like protein 2 [K11128]
106323247: putative H\/ACA ribonucleoprotein complex subunit 1-like protein 1 [K11128]
106326169: putative H\/ACA ribonucleoprotein complex subunit 1-like protein 1 [K11128]
106331919: putative H\/ACA ribonucleoprotein complex subunit 1-like protein 1 [K11128]
106309850: H\/ACA ribonucleoprotein complex subunit 2-like protein [K11129]
106316096: H\/ACA ribonucleoprotein complex subunit 2-like protein [K11129]
106324904: H\/ACA ribonucleoprotein complex subunit 2-like protein [K11129]
106332540: H\/ACA ribonucleoprotein complex subunit 2-like protein [K11129]
106312568: H\/ACA ribonucleoprotein complex subunit 3-like protein [K11130]
106316194: H\/ACA ribonucleoprotein complex subunit 3-like protein [K11130]
106300453: H\/ACA ribonucleoprotein complex subunit 4-like [K11131; EC 5.4.99.-]
106318751: H\/ACA ribonucleoprotein complex subunit 4-like [K11131; EC 5.4.99.-]
106297004: uncharacterized protein LOC106297004 [K11883]
106297005: RNA-binding protein NOB1-like [K11883]
106316952: uncharacterized protein LOC106316952 [K11883]
106342760: 20S-pre-rRNA D-site endonuclease nob1 [K11883]
106300465: 5'-3' exoribonuclease 3 [K12619; EC 3.1.13.-]
106327341: 5'-3' exoribonuclease 3-like [K12619; EC 3.1.13.-]
106342914: LOW QUALITY PROTEIN: 5'-3' exoribonuclease 2 [K12619; EC 3.1.13.-]
106307731: NHP2-like protein 1 [K12845]
106315593: NHP2-like protein 1 [K12845]
106316951: NHP2-like protein 1 isoform X1 [K12845]
106327610: NHP2-like protein 1 [K12845]
106329291: NHP2-like protein 1 [K12845]
106331832: NHP2-like protein 1 [K12845]
106314060: oligoribonuclease-like [K13288; EC 3.1.-.-]
106316166: oligoribonuclease-like [K13288; EC 3.1.-.-]
106294474: protein EXPORTIN 1B-like [K14290]
106318806: protein EXPORTIN 1A-like [K14290]
106327033: protein EXPORTIN 1A [K14290]
106335585: protein EXPORTIN 1A-like [K14290]
106337034: protein EXPORTIN 1B [K14290]
106312477: UPF0202 protein At1g10490 [K14521; EC 2.3.1.-]
106312638: UPF0202 protein At3g57940 [K14521; EC 2.3.1.-]
106295160: elongation factor Tu GTP-binding domain-containing protein 1 [K14536; EC 3.6.5.-]
106296247: nuclear\/nucleolar GTPase 2-like [K14537]
106296273: nuclear\/nucleolar GTPase 2 [K14537]
106335825: guanine nucleotide-binding protein-like NSN1 [K14538]
106343281: guanine nucleotide-binding protein-like NSN1 [K14538]
106312563: GTPase LSG1-2 [K14539; EC 3.6.1.-]
106336695: GTPase LSG1-1 [K14539; EC 3.6.1.-]
106335315: nucleolar protein 6 [K14544]
106298915: putative ribosomal RNA-processing protein 7 homolog B [K14545]
106339690: calponin homology domain-containing protein DDB_G0272472 isoform X1 [K14545]
106309331: WD repeat-containing protein 43-like [K14546]
106309930: WD repeat-containing protein 43-like [K14546]
106318772: WD repeat-containing protein 43 [K14546]
106322123: uncharacterized protein LOC106322123 [K14546]
106295970: U3 small nucleolar RNA-associated protein 4 [K14548]
106335020: cirhin-like isoform X1 [K14548]
106335979: U3 small nucleolar RNA-associated protein 4 [K14548]
106336432: protein SLOW WALKER 1 [K14549]
106294513: uncharacterized protein At3g06530-like isoform X1 [K14550]
106335703: uncharacterized protein At3g06530-like [K14550]
106301177: WD repeat-containing protein 75-like [K14552]
106327243: LOW QUALITY PROTEIN: WD repeat-containing protein 75 [K14552]
106319367: U3 small nucleolar RNA-associated protein 18 homolog [K14553]
106326233: U3 small nucleolar RNA-associated protein 18 homolog [K14553]
106336283: U3 small nucleolar RNA-associated protein 21 homolog [K14554]
106317849: transducin beta-like protein 3 [K14555]
106321208: transducin beta-like protein 3 [K14555]
106311032: WD repeat-containing protein 3 [K14556]
106312597: U3 small nucleolar RNA-associated protein 6 homolog [K14557]
106312463: periodic tryptophan protein 2 homolog isoform X1 [K14558]
106328454: protein TOPLESS [K14558]
106344393: periodic tryptophan protein 2 homolog [K14558]
106304441: LOW QUALITY PROTEIN: U3 small nucleolar ribonucleoprotein protein MPP10-like [K14559]
106313286: U3 small nucleolar ribonucleoprotein protein MPP10-like isoform X1 [K14559]
106324916: U3 small nucleolar ribonucleoprotein protein IMP3 [K14560]
106331377: U3 small nucleolar ribonucleoprotein protein IMP3-like [K14560]
106317955: U3 small nucleolar ribonucleoprotein protein IMP4-like [K14561]
106338448: brix domain-containing protein ZK795.3-like [K14561]
106296379: mediator of RNA polymerase II transcription subunit 36a [K14563; EC 2.1.1.-]
106305061: probable mediator of RNA polymerase II transcription subunit 36b [K14563; EC 2.1.1.-]
106307793: mediator of RNA polymerase II transcription subunit 36a [K14563; EC 2.1.1.-]
106314647: probable mediator of RNA polymerase II transcription subunit 36b [K14563; EC 2.1.1.-]
106325929: mediator of RNA polymerase II transcription subunit 36a-like isoform X1 [K14563; EC 2.1.1.-]
106320813: nucleolar protein 56-like [K14564]
106326116: nucleolar protein 56-like [K14564]
106331263: nucleolar protein 56 [K14564]
106331475: nucleolar protein 56-like [K14564]
106307105: probable nucleolar protein 5-1 [K14565]
106317908: probable nucleolar protein 5-1 [K14565]
106322702: probable nucleolar protein 5-1 [K14565]
106320932: rRNA-processing protein FCF1 homolog [K14566]
106340093: rRNA-processing protein FCF1 homolog [K14566]
106314058: U3 small nucleolar RNA-associated protein 14 homolog A-like [K14567]
106327414: U3 small nucleolar RNA-associated protein 14 isoform X1 [K14567]
106309854: ribosomal RNA small subunit methyltransferase NEP1 [K14568; EC 2.1.1.260]
106292473: ribosome biogenesis protein bms1 [K14569]
106309394: ribosome biogenesis protein BMS1 homolog [K14569]
106303470: small RNA degrading nuclease 2-like [K14570; EC 3.1.-.-]
106303611: small RNA degrading nuclease 5-like [K14570; EC 3.1.-.-]
106305729: small RNA degrading nuclease 3 isoform X1 [K14570; EC 3.1.-.-]
106308051: small RNA degrading nuclease 1-like isoform X1 [K14570; EC 3.1.-.-]
106320329: small RNA degrading nuclease 1-like [K14570; EC 3.1.-.-]
106321535: small RNA degrading nuclease 5-like isoform X1 [K14570; EC 3.1.-.-]
106327242: small RNA degrading nuclease 5-like isoform X1 [K14570; EC 3.1.-.-]
106332087: small RNA degrading nuclease 2-like [K14570; EC 3.1.-.-]
106331352: cell division control protein 48 homolog C-like [K14571]
106335581: cell division control protein 48 homolog C-like [K14571]
106335761: cell division control protein 48 homolog C [K14571]
106324655: midasin [K14572]
106312201: RNA-binding protein 28 [K14573]
106294838: ribosome maturation protein SBDS-like [K14574]
106297128: LOW QUALITY PROTEIN: ribosome maturation protein SBDS [K14574]
106298479: adenylate kinase isoenzyme 6 homolog [K18532; EC 2.7.4.3]
106315736: adenylate kinase isoenzyme 6 homolog [K18532; EC 2.7.4.3]
106328329: adenylate kinase isoenzyme 6 homolog [K18532; EC 2.7.4.3]
